MapMan bin: Amino acid metabolism > degradation > branched-chain amino acid > branched-chain alpha-keto acid dehydrogenase complex > E1 2-oxoisovalerate dehydrogenase subcomplex > subunit beta
Species: Erigeron canadensis
Database: MapMan bin assignment (PLAZA 5.0)
Identifier: 4.2.7.2.1.2
Parent bin: Amino acid metabolism > degradation > branched-chain amino acid > branched-chain alpha-keto acid dehydrogenase complex > E1 2-oxoisovalerate dehydrogenase subcomplex

Genes assigned to this bin (1):
- ECA238G3960
